Fatty acid beta-oxidation in Thermoproteus uzoniensis 768-20

Class: Lipid metabolism. Proteins placed by automatic annotation (unreviewed entries).

Other members. Genes: TUZN_0690 (F2L4K3)
